Organism: Halalkalibacter krulwichiae. Proteins placed by automatic annotation (unreviewed entries).

Sub-pathway: dimethylallyl diphosphate from (2E)-4-hydroxy-3-methylbutenyl diphosphate
Step 1 of 1: 4-hydroxy-3-methylbut-2-enyl diphosphate reductase (EC 1.17.7.4). Genes: ispH (BkAM31D_05470, A0A1X9M7E6)
  dimethylallyl diphosphate + 2 oxidized [2Fe-2S]-[ferredoxin] + H2O = (2E)-4-hydroxy-3-methylbut-2-enyl diphosphate + 2 reduced [2Fe-2S]-[ferredoxin] + 2 H(+) [RHEA:24825]
  isopentenyl diphosphate + 2 oxidized [2Fe-2S]-[ferredoxin] + H2O = (2E)-4-hydroxy-3-methylbut-2-enyl diphosphate + 2 reduced [2Fe-2S]-[ferredoxin] + 2 H(+) [RHEA:24488]

Pathway: dimethylallyl diphosphate biosynthesis (isoprenoid biosynthesis) in Halalkalibacter krulwichiae.
